A KEGG organism pathway
Organism: Nematostella vectensis (starlet sea anemone) (Eukaryotes > Animals > other Eumetazoa > Cnidarians)
Genes are placed on KEGG's reference pathway by orthology. The organism may not use every step.

## Genes
5512538: SWI/SNF-related matrix-associated actin-dependent regulator of chromatin subfamily [K11654; EC 5.6.2.-]
5516057: bromodomain adjacent to zinc finger domain protein 1A isoform X1 [K11655]
5507175: tyrosine-protein kinase BAZ1B isoform X1 [K11658]
5516828: bromodomain adjacent to zinc finger domain protein 2B isoform X4 [K26167]
5518369: chromatin accessibility complex protein 1 [K11656]
5508812: DNA polymerase epsilon subunit 3 [K02326; EC 2.7.7.7]
116616871: remodeling and spacing factor 1-like [K11657]
5516917: nucleosome-remodeling factor subunit BPTF [K11728]
5513843: histone-binding protein RBBP7 [K10752]
5522172: chromatin complexes subunit BAP18 [K23406]
5505939: inorganic pyrophosphatase [K11726; EC 3.6.1.1]
5521438: cat eye syndrome critical region protein 2 [K25830]
5511240: chromodomain-helicase-DNA-binding protein 4 isoform X1 [K11642; EC 5.6.2.-]
5522239: probable histone deacetylase 1-B isoform X1 [K06067; EC 3.5.1.98]
5505966: methyl-CpG-binding domain protein 2 [K11590]
5500213: metastasis-associated protein MTA3 [K11660]
5511921: metastasis-associated protein MTA3 isoform X1 [K11660]
5503591: transcriptional repressor p66-beta [K23194]
5519584: uncharacterized protein LOC5519584 [K26454]
5520425: transcription activator BRG1 isoform X2 [K11647; EC 5.6.2.-]
116618655: SWI/SNF-related matrix-associated actin-dependent regulator of chromatin subfamily [K11648]
5521867: SWI/SNF complex subunit SMARCC2 [K11649]
5518337: SWI/SNF-related matrix-associated actin-dependent regulator of chromatin subfamily [K11650]
member: 1 isoform X1 [K11650]
5521756: SWI/SNF-related matrix-associated actin-dependent regulator of chromatin subfamily E member 1 [K11651]
116619369: actin, non-muscle 6.2-like [K05692]
5499712: actin, cytoplasmic [K05692]
5507558: actin-5 [K05692]
5509543: actin, cytoplasmic 1 [K05692]
5509562: actin, cytoplasmic 1 [K05692]
5510121: actin-2 [K05692]
5514531: actin, cytoplasmic 1 [K05692]
5517034: actin, cytoplasmic 1 [K05692]
5522179: actin-like protein 6B [K11652]
5516551: B-cell CLL/lymphoma 7 protein family member [K25605]
5510849: calcium-responsive transactivator isoform X1 [K15623]
5501520: AT-rich interactive domain-containing protein 1B isoform X1 [K11653]
5513005: zinc finger protein DPF3 isoform X1 [K13196]
5510787: AT-rich interactive domain-containing protein 2 [K11765]
5505235: protein polybromo-1 [K11757]
5501754: bromodomain-containing protein 7 [K11723]
5518000: bromodomain-containing protein 7 [K11723]
5525259: PHD finger protein 10 [K22197]
116608816: uncharacterized protein LOC116608816 [K22184]
5520828: chromatin-remodeling ATPase INO80 isoform X1 [K11665; EC 5.6.2.-]
5513077: INO80 complex subunit [K11666]
5517850: INO80 complex subunit [K11667]

The pathway described above: ATP-dependent chromatin remodeling - Nematostella vectensis (starlet sea anemone)
KEGG pathway nve03082
Class: Genetic Information Processing > Chromosome
